Acetyl-CoA biosynthesis in Paenibacillus baekrokdamisoli

Class: Metabolic intermediate biosynthesis. Proteins placed by automatic annotation (unreviewed entries).

Sub-pathway: acetyl-CoA from acetate
Step 1 of 2: acetate kinase (EC 2.7.2.1). Genes: ackA (Back11_22900, A0A3G9IXR4)
  acetate + ATP = acetyl phosphate + ADP [RHEA:11352]
